Isopentenyl diphosphate biosynthesis via mevalonate pathway in Bifidobacterium aquikefiri

Class: Isoprenoid biosynthesis. Proteins placed by automatic annotation (unreviewed entries).

Other members. Genes: BAQU_0229 (A0A261GAF8), BAQU_0231 (A0A261GAH8)
